One subsystem of EMBL GEMs Gordonia sputi NBRC 100414, a genome-scale metabolic model of Gordonia sputi NBRC 100414: 3 reactions and 7 genes.
The model file names no subsystems; reactions are grouped by the subsystem or pathway that their identifiers have in BiGG, VMH, KEGG or MetaCyc, so a group may be only a fragment of its pathway.

reaction | equation | compartment | EC | gene rule | PMID
Pyruvate carboxylase | ATP + Bicarbonate + Pyruvate → ADP + H+ + Oxaloacetate + Phosphate | cytosol | 6.4.1.1 | WP_005205830.1 or WP_005206775.1 or WP_005208360.1 or WP_039854144.1 | -
Pyruvate dehydrogenase (dihydrolipoamide dehydrogenase) reversible | Nicotinamide adenine dinucleotide + Dihydrolipoamide → H+ + Nicotinamide adenine dinucleotide - reduced + Lipoamide | cytosol | 1.8.1.4 | WP_039857062.1 or (WP_005207843.1 and WP_039854247.1) | -
Oxoglutarate dehydrogenase (lipoamide) | 2-Oxoglutarate + H+ + Lipoamide ⇌ CO2 + S Succinyldihydrolipoamide | cytosol | 1.2.4.2 | - | -

Subsystem: TCA cycle